One subsystem of KBase model GCF_000017225.1, a genome-scale metabolic model of Methanococcus maripaludis C7: 10 reactions and 7 genes.
The model file names no subsystems; reactions are grouped by the subsystem or pathway that their identifiers have in BiGG, VMH, KEGG or MetaCyc, so a group may be only a fragment of its pathway.

- NAD + L-Aspartate => NADH + 2 H+ + Iminoaspartate in the cytosol. L-aspartate:NAD+ oxidoreductase (deaminating) (EC 1.4.1.21), encoded by MMARC7_RS09025.
- Glycerone-phosphate + Iminoaspartate => 2 H2O + Phosphate + Quinolinate in the cytosol. glycerone phosphate:iminosuccinate alkyltransferase (cyclizing) (EC 2.5.1.72), encoded by MMARC7_RS02465.
- H+ + PRPP + Quinolinate => CO2 + PPi + Nicotinate ribonucleotide in the cytosol. Nicotinate-nucleotide:pyrophosphate phosphoribosyltransferase (carboxylating) (EC 2.4.2.19), encoded by MMARC7_RS00635 and MMARC7_RS07920.
- AMP + 2 H+ + Nicotinate ribonucleotide => H2O + Deamido-NAD in the cytosol. Deamino-NAD+ nucleotidohydrolase (EC 3.6.1.22, 3.6.1.9), no gene assigned.
- ATP + NH3 + Deamido-NAD => NAD + PPi + AMP + 2 H+ in the cytosol. deamido-NAD+:ammonia ligase (AMP-forming) (EC 6.3.1.5, 6.3.5.1), encoded by MMARC7_RS03030.
- NADP + L-Aspartate => NADPH + 2 H+ + Iminoaspartate in the cytosol. L-aspartate:NADP+ oxidoreductase (deaminating) (EC 1.4.1.21), encoded by MMARC7_RS09025.
- ATP + NAD <=> NADP + ADP + H+ in the cytosol. ATP:NAD+ 2'-phosphotransferase (EC 2.7.1.23), encoded by MMARC7_RS03725.
- NH3 + Niacin => H2O + Nicotinamide in the cytosol. Nicotinamide amidohydrolase (EC 3.5.1.19, 3.5.1.4), no gene assigned.
- H+ + ribose-5-phosphate + Nicotinamide => H2O + Nicotinamide ribonucleotide in the cytosol. Nicotinamide D-ribonucleotide phosphoribohydrolase (EC 3.2.2.14, 3.2.2.6), no gene assigned.
- ATP + Nicotinamide ribonucleotide <=> NAD + PPi in the cytosol. ATP:nicotinamide-nucleotide adenylyltransferase (EC 2.7.7.1, 2.7.7.18), encoded by MMARC7_RS04195.

Genes: MMARC7_RS02465, MMARC7_RS09025, MMARC7_RS00635, MMARC7_RS07920, MMARC7_RS04195, MMARC7_RS03725, MMARC7_RS03030

Subsystem: Nicotinate and nicotinamide metabolism